External stimuli response > temperature > sensing and signalling > temperature sensor protein (CNGC2)
Elaeis guineensis, MapMan bin assignment (PLAZA 5.0)

Identifier: 26.4.1.1
Parent bin: External stimuli response > temperature > sensing and signalling

Genes assigned to this bin (4):
- p5.00_sc00215_p0014
- p5.00_sc00227_p0032
- p5.00_sc00151_p0012
- p5.00_sc00118_p0033
